# LOC_Os04g38720 targets

Organism: Oryza sativa Japonica Group
Source: PlantRegMap

Genes with the motif in their promoter (681):
LOC_Os12g02720, LOC_Os10g07626, LOC_Os11g27210, LOC_Os07g45020, LOC_Os09g27840, LOC_Os06g41840, LOC_Os06g15970, LOC_Os06g36110, LOC_Os04g05520, LOC_Os11g21860, LOC_Os07g03690, LOC_Os01g23760, LOC_Os03g56660, LOC_Os06g29760, LOC_Os04g01210, LOC_Os02g29840, LOC_Os05g25990, LOC_Os11g29430, LOC_Os10g11910, LOC_Os02g40370, LOC_Os04g24590, LOC_Os06g31790, LOC_Os06g45300, LOC_Os02g44460, LOC_Os04g09690,
LOC_Os09g21610, LOC_Os02g37250, LOC_Os01g38244, LOC_Os05g30570, LOC_Os01g64220, LOC_Os02g28790, LOC_Os08g32760, LOC_Os07g05680, LOC_Os10g23980, LOC_Os04g43190, LOC_Os11g09414, LOC_Os11g14460, LOC_Os05g48416, LOC_Os04g03930, LOC_Os04g16560, LOC_Os11g12400, LOC_Os01g34050, LOC_Os01g35390, LOC_Os06g08550, LOC_Os12g39610, LOC_Os03g01960, LOC_Os01g15300, LOC_Os01g06160, LOC_Os11g13510, LOC_Os04g03940,
LOC_Os06g12270, LOC_Os09g22120, LOC_Os12g23160, LOC_Os10g42999, LOC_Os09g04995, LOC_Os05g07540, LOC_Os07g16420, LOC_Os09g01560, LOC_Os01g23100, LOC_Os10g37700, LOC_Os01g19650, LOC_Os05g37270, LOC_Os10g26610, LOC_Os04g17490, LOC_Os10g23970, LOC_Os04g59180, LOC_Os09g20070, LOC_Os07g23070, LOC_Os07g25090, LOC_Os09g04420, LOC_Os09g14480, LOC_Os07g41360, LOC_Os09g02190, LOC_Os02g30040, LOC_Os02g07290,
LOC_Os11g28730, LOC_Os07g22680, LOC_Os04g05670, LOC_Os10g35360, LOC_Os07g12140, LOC_Os04g45821, LOC_Os03g12370, LOC_Os01g33750, CSB, LOC_Os03g52530, LOC_Os06g14610, LOC_Os04g18570, LOC_Os02g38120, LOC_Os02g06320, LOC_Os06g12710, LOC_Os03g18530, LOC_Os09g11040, LOC_Os12g27530, LOC_Os04g53290, LOC_Os02g58710, LOC_Os11g14640, LOC_Os08g29930, LOC_Os05g07010, LOC_Os12g27910, LOC_Os02g10040,
LOC_Os04g42100, LOC_Os03g05030, LOC_Os04g23020, LOC_Os11g06350, LOC_Os10g33954, LOC_Os05g44660, LOC_Os04g29810, LOC_Os02g21780, LOC_Os05g40350, LOC_Os08g05960, LOC_Os08g05120, LOC_Os03g34290, LOC_Os03g41810, LOC_Os02g08480, LOC_Os12g20210, LOC_Os06g30660, LOC_Os07g06274, LOC_Os03g30630, LOC_Os04g13040, LOC_Os08g02560, LOC_Os04g21770, ASA2, LOC_Os11g27220, LOC_Os03g08220, LOC_Os09g01006,
LOC_Os11g41510, LOC_Os04g45460, LOC_Os02g24628, LOC_Os11g28710, LOC_Os08g27320, LOC_Os12g17350, LOC_Os03g35690, LOC_Os08g33260, LOC_Os07g16800, LOC_Os08g08700, LOC_Os02g50404, LOC_Os10g33010, LOC_Os04g27980, LOC_Os11g14880, LOC_Os11g06980, LOC_Os11g41520, LOC_Os06g50270, LOC_Os04g52550, LOC_Os09g01530, LOC_Os01g47030, LOC_Os09g20760, LOC_Os12g31200, LOC_Os01g14020, LOC_Os01g47900, LOC_Os03g61650,
LOC_Os02g38270, LOC_Os07g23494, LOC_Os08g06290, LOC_Os08g06980, LOC_Os08g05930, LOC_Os11g36005, LOC_Os02g36020, LOC_Os10g09570, LOC_Os02g38690, LOC_Os05g10620, LOC_Os03g47640, LOC_Os10g16750, LOC_Os10g27360, LOC_Os08g32620, LOC_Os06g33890, LOC_Os03g27690, LOC_Os03g38810, LOC_Os06g20280, LOC_Os12g09620, LOC_Os05g32050, LOC_Os03g39780, LOC_Os11g23100, LOC_Os01g52470, LOC_Os09g11100, LOC_Os05g17820,
LOC_Os01g37250, LOC_Os04g05210, LOC_Os02g56640, LOC_Os05g23610, LOC_Os04g16370, LOC_Os07g04590, LOC_Os11g11830, LOC_Os05g20410, LOC_Os12g34300, LOC_Os01g31730, LOC_Os06g23560, LOC_Os11g16340, LOC_Os01g60970, LOC_Os09g15830, LOC_Os02g03150, LOC_Os07g07840, LOC_Os12g37970, LOC_Os08g14540, LOC_Os06g34670, LOC_Os10g26920, LOC_Os10g21214, LOC_Os01g38850, LOC_Os02g33890, LOC_Os02g21460, LOC_Os03g03250,
LOC_Os12g14260, LOC_Os07g43220, LOC_Os01g45690, LOC_Os10g30260, LOC_Os08g23210, LOC_Os01g06370, LOC_Os07g47740, LOC_Os05g46130, LOC_Os03g21710, LOC_Os04g38160, LOC_Os09g25550, LOC_Os08g27280, LOC_Os05g02860, LOC_Os01g33410, LOC_Os07g11370, LOC_Os05g41850, LOC_Os12g31190, LOC_Os01g06410, LOC_Os05g04330, LOC_Os01g32940, LOC_Os12g33680, LOC_Os02g46260, LOC_Os10g28380, LOC_Os09g08870, LOC_Os01g35090,
LOC_Os11g28770, LOC_Os04g31860, LOC_Os09g32920, LOC_Os07g45650, LOC_Os10g10810, LOC_Os03g25960, LOC_Os12g29190, LOC_Os01g34800, LOC_Os01g45210, LOC_Os11g19160, LOC_Os02g01210, LOC_Os04g07040, LOC_Os06g23460, LOC_Os06g29030, LOC_Os05g05880, LOC_Os07g45680, LOC_Os10g01360, LOC_Os03g47500, LOC_Os10g13980, LOC_Os04g12660, LOC_Os10g13780, LOC_Os01g18800, LOC_Os01g49980, LOC_Os01g38540, LOC_Os04g47110,
LOC_Os09g30280, LOC_Os03g10660, LOC_Os04g07010, LOC_Os04g56010, LOC_Os04g27230, LOC_Os07g08690, LOC_Os03g35620, LOC_Os05g31410, LOC_Os05g18930, LOC_Os09g01340, LOC_Os05g04520, LOC_Os02g33840, LOC_Os09g39320, LOC_Os08g10160, LOC_Os09g07670, LOC_Os12g33320, LOC_Os09g32930, LOC_Os05g40660, LOC_Os01g35480, LOC_Os08g08770, LOC_Os07g23300, LOC_Os01g58830, LOC_Os04g24040, LOC_Os04g15610, LOC_Os05g05510,
LOC_Os08g01590, LOC_Os04g24030, LOC_Os08g24270, LOC_Os06g48470, LOC_Os11g12100, LOC_Os05g24960, LOC_Os10g04240, LOC_Os04g48900, LOC_Os07g26300, LOC_Os03g14420, LOC_Os07g05420, LOC_Os05g43000, LOC_Os10g26630, LOC_Os02g25430, LOC_Os03g47940, LOC_Os07g11070, LOC_Os10g09620, LOC_Os08g24990, LOC_Os10g34450, LOC_Os04g51400, LOC_Os04g07020, LOC_Os04g35950, LOC_Os07g27720, LOC_Os08g15300, LOC_Os01g41860,
LOC_Os02g31180, LOC_Os11g43370, LOC_Os07g14230, LOC_Os09g04520, LOC_Os02g22060, LOC_Os09g01850, LOC_Os11g46040, LOC_Os10g13790, LOC_Os02g56170, LOC_Os10g10830, LOC_Os01g71106, LOC_Os02g52960, LOC_Os06g34610, LOC_Os08g17850, LOC_Os06g40620, LOC_Os01g64730, LOC_Os11g42140, LOC_Os10g13560, LOC_Os06g34870, LOC_Os07g24760, LOC_Os04g33830, LOC_Os10g12232, LOC_Os04g25600, LOC_Os04g01010, LOC_Os02g52390,
LOC_Os12g01880, LOC_Os04g14920, LOC_Os01g58038, LOC_Os06g29140, LOC_Os10g28170, LOC_Os11g24930, LOC_Os08g20390, LOC_Os12g28290, LOC_Os03g55980, LOC_Os06g27750, LOC_Os08g17030, NINJA2, LOC_Os03g58730, LOC_Os11g04190, LOC_Os05g35770, LOC_Os05g48400, LOC_Os06g29650, LOC_Os12g17740, LOC_Os07g27834, LOC_Os12g33330, LOC_Os10g24740, LOC_Os06g22460, LOC_Os05g46395, LOC_Os05g25360, LOC_Os06g16230,
LOC_Os09g39720, LOC_Os01g66140, LOC_Os02g29850, LOC_Os11g28700, LOC_Os08g15570, LOC_Os01g23770, LOC_Os05g11428, LOC_Os08g38600, LOC_Os01g57270, LOC_Os09g17500, LOC_Os08g13540, LOC_Os01g14570, LOC_Os07g17680, LOC_Os05g28570, LOC_Os11g30340, LOC_Os12g37350, LOC_Os08g03230, LOC_Os01g22620, LOC_Os08g15350, LOC_Os05g46660, LOC_Os04g27240, LOC_Os05g44460, LOC_Os12g23920, LOC_Os08g19114, LOC_Os01g41460,
LOC_Os04g02710, LOC_Os01g36460, LOC_Os04g23870, LOC_Os08g28170, LOC_Os05g15970, LOC_Os05g40384, LOC_Os04g13030, LOC_Os04g09284, LOC_Os04g49020, LOC_Os01g60800, LOC_Os06g14120, LOC_Os12g11840, LOC_Os01g68160, LOC_Os04g19920, LOC_Os06g34400, LOC_Os02g07540, LOC_Os03g27210, LOC_Os06g47130, LOC_Os11g05930, LOC_Os12g29350, LOC_Os08g28460, LOC_Os03g29650, LOC_Os03g07060, LOC_Os04g39444, LOC_Os06g22770,
LOC_Os01g27440, LOC_Os06g09890, LOC_Os06g09820, LOC_Os09g31442, LOC_Os04g06620, LOC_Os09g23120, LOC_Os07g04580, LOC_Os06g50789, LOC_Os01g40340, LOC_Os04g39130, LOC_Os03g04780, LOC_Os01g15830, LOC_Os04g26530, LOC_Os07g04620, LOC_Os10g42710, LOC_Os12g27920, LOC_Os05g15290, LOC_Os12g24990, LOC_Os04g10200, LOC_Os01g23110, LOC_Os03g24050, LOC_Os11g10840, LOC_Os01g68930, LOC_Os07g45420, LOC_Os05g16700,
LOC_Os05g24860, LOC_Os03g64200, LOC_Os08g02570, LOC_Os05g31440, LOC_Os11g24840, LOC_Os07g11130, LOC_Os08g35330, LOC_Os01g06420, LOC_Os07g06380, LOC_Os09g39290, LOC_Os06g02940, LOC_Os02g34180, LOC_Os10g33800, LOC_Os06g35460, LOC_Os06g31310, LOC_Os10g30660, LOC_Os01g03360, LOC_Os11g07910, LOC_Os06g27930, LOC_Os09g28740, LOC_Os03g15620, LOC_Os01g55690, LOC_Os04g53870, LOC_Os09g21970, LOC_Os05g20350,
LOC_Os11g46930, LOC_Os12g28190, LOC_Os08g38480, LOC_Os10g22240, LOC_Os06g48970, LOC_Os04g51230, LOC_Os05g04420, LOC_Os09g01570, LOC_Os07g45130, LOC_Os12g18670, LOC_Os04g20600, LOC_Os07g35180, LOC_Os09g16670, LOC_Os08g24800, LOC_Os08g37530, LOC_Os03g52410, LOC_Os05g43990, LOC_Os02g36060, LOC_Os12g02030, LOC_Os11g28170, LOC_Os02g04150, LOC_Os11g21850, LOC_Os08g03220, LOC_Os12g17200, LOC_Os06g47380,
LOC_Os08g06940, LOC_Os09g27760, LOC_Os10g17250, LOC_Os06g02770, LOC_Os05g24250, LOC_Os01g12310, LOC_Os07g46270, LOC_Os02g16940, LOC_Os04g21900, LOC_Os08g08920, LOC_Os01g35740, LOC_Os01g21220, LOC_Os11g43049, LOC_Os10g39660, LOC_Os01g06380, LOC_Os05g15350, LOC_Os04g10180, LOC_Os05g13740, LOC_Os05g33020, LOC_Os11g22750, LOC_Os05g05000, LOC_Os07g24330, LOC_Os12g28150, LOC_Os05g33130, LOC_Os04g52680,
LOC_Os05g43350, LOC_Os01g65130, LOC_Os03g24530, LOC_Os07g27680, LOC_Os12g21780, LOC_Os06g46030, LOC_Os01g28330, LOC_Os11g42989, LOC_Os01g40790, LOC_Os04g45770, LOC_Os06g50250, LOC_Os03g52560, LOC_Os04g48040, LOC_Os09g37780, LOC_Os12g05480, LOC_Os04g50060, LOC_Os06g16950, LOC_Os02g42290, LOC_Os06g11110, LOC_Os11g22300, LOC_Os07g11360, LOC_Os04g29640, LOC_Os02g01800, LOC_Os05g20400, LOC_Os07g13680,
LOC_Os04g23060, LOC_Os07g47100, LOC_Os07g48550, LOC_Os03g63830, LOC_Os03g17000, LOC_Os05g30820, LOC_Os11g07710, LOC_Os10g42900, LOC_Os01g28340, LOC_Os11g46020, LOC_Os06g32870, LOC_Os06g48450, LOC_Os01g22420, LOC_Os12g26760, LOC_Os05g50530, LOC_Os01g09050, LOC_Os08g24870, LOC_Os01g26970, LOC_Os12g10460, LOC_Os11g24440, LOC_Os04g33920, LOC_Os02g30130, LOC_Os02g15520, LOC_Os05g24870, LOC_Os05g38720,
LOC_Os05g33010, LOC_Os11g47430, LOC_Os01g07376, LOC_Os03g17420, LOC_Os05g41880, LOC_Os06g47120, LOC_Os08g16550, LOC_Os07g38540, LOC_Os04g30640, LOC_Os03g56060, LOC_Os05g46220, LOC_Os04g16876, LOC_Os02g12040, LOC_Os04g01790, LOC_Os09g27550, LOC_Os03g57370, LOC_Os02g19420, LOC_Os06g21180, LOC_Os10g19898, LOC_Os10g22800, LOC_Os09g28340, LOC_Os06g37740, LOC_Os04g33230, LOC_Os03g11570, LOC_Os12g23230,
LOC_Os04g02500, LOC_Os10g02330, LOC_Os04g21400, LOC_Os09g08650, LOC_Os03g35630, LOC_Os01g51790, LOC_Os06g37720, LOC_Os02g50450, LOC_Os11g19830, LOC_Os03g28400, LOC_Os09g17152, LOC_Os06g33380, LOC_Os07g45930, LOC_Os12g04710, LOC_Os12g37340, LOC_Os02g34320, LOC_Os09g37580, LOC_Os08g25110, LOC_Os04g19900, LOC_Os12g14764, LOC_Os09g09680, LOC_Os04g32270, LOC_Os10g38470, LOC_Os06g14140, LOC_Os12g35200,
LOC_Os11g28550, LOC_Os04g16550, LOC_Os11g07730, LOC_Os11g14890, LOC_Os08g29940, LOC_Os11g33070, LOC_Os05g20440, LOC_Os08g42020, LOC_Os07g22460, LOC_Os10g36650, LOC_Os12g16460, LOC_Os02g48780, LOC_Os10g07229, LOC_Os08g10060, LOC_Os10g13480, LOC_Os05g04980, LOC_Os09g03220, LOC_Os02g03140, LOC_Os10g14950, LOC_Os01g11320, LOC_Os03g27019, LOC_Os10g26060, LOC_Os02g33280, LOC_Os08g02370, LOC_Os08g13750,
LOC_Os09g22360, LOC_Os07g04750, LOC_Os08g07120, LOC_Os07g22940, LOC_Os07g33270, LOC_Os08g19440, LOC_Os05g03190, LOC_Os11g31620, LOC_Os08g17040, LOC_Os09g22280, LOC_Os08g38520, LOC_Os04g53280, LOC_Os08g33220, LOC_Os03g24270, LOC_Os04g31030, LOC_Os05g45620, LOC_Os11g28850, LOC_Os08g39170, LOC_Os10g24900, LOC_Os03g31650, LOC_Os12g42040, LOC_Os08g40960, LOC_Os04g16390, LOC_Os01g14720, LOC_Os11g46050,
LOC_Os01g35160, LOC_Os10g09680, LOC_Os06g48360, LOC_Os03g14430, LOC_Os09g26130, LOC_Os04g17260, LOC_Os03g56572, LOC_Os04g15630, LOC_Os01g38790, LOC_Os01g39040, LOC_Os02g10010, LOC_Os01g34780, LOC_Os01g22630, LOC_Os05g02340, LOC_Os08g24650, LOC_Os05g09040, LOC_Os04g05630, LOC_Os07g26790, LOC_Os07g44540, LOC_Os02g19700, LOC_Os11g44600, LOC_Os07g12940, LOC_Os11g45690, LOC_Os05g26660, LOC_Os06g45520,
LOC_Os08g22610, LOC_Os01g02230, LOC_Os01g61150, LOC_Os11g41760, LOC_Os04g53720, LOC_Os06g09330
